Ribosome 50S subunit in Jonesia denitrificans DSM 20603

Genome GCF_000024065.1 (Actinomycetota); 33 of 33 orthologous groups present.

- RplA, Ribosomal protein L1 (COG0081): JDEN_RS02895 (WP_015770870.1, 236 aa)
- RplB, Ribosomal protein L2 (COG0090): JDEN_RS02960 (WP_015770882.1, 278 aa)
- RplC, Ribosomal protein L3 (COG0087): JDEN_RS02945 (WP_015770879.1, 219 aa)
- RplD, Ribosomal protein L4 (COG0088): JDEN_RS02950 (WP_015770880.1, 228 aa)
- RplE, Ribosomal protein L5 (COG0094): JDEN_RS03005 (WP_015770891.1, 187 aa)
- RplF, Ribosomal protein L6P/L9E (COG0097): JDEN_RS03020 (WP_015770894.1, 179 aa)
- RplI, Ribosomal protein L9 (COG0359): JDEN_RS12655 (WP_015772765.1, 150 aa)
- RplJ, Ribosomal protein L10 (COG0244): JDEN_RS02900 (WP_041288102.1, 175 aa)
- RplK, Ribosomal protein L11 (COG0080): JDEN_RS02890 (WP_015770869.1, 143 aa)
- RplL, Ribosomal protein L7/L12 (COG0222): JDEN_RS02905 (WP_015770872.1, 128 aa)
- RplM, Ribosomal protein L13 (COG0102): JDEN_RS03100 (WP_015770909.1, 147 aa)
- RplN, Ribosomal protein L14 (COG0093): JDEN_RS02995 (WP_015770889.1, 122 aa)
- RplO, Ribosomal protein L15 (COG0200): JDEN_RS03040 (WP_015770898.1, 158 aa)
- RplP, Ribosomal protein L16/L10AE (COG0197): JDEN_RS02980 (WP_015770886.1, 139 aa)
- RplQ, Ribosomal protein L17 (COG0203): JDEN_RS03080 (WP_015770906.1, 181 aa)
- RplR, Ribosomal protein L18 (COG0256): JDEN_RS03025 (WP_015770895.1, 123 aa)
- RplS, Ribosomal protein L19 (COG0335): JDEN_RS04955 (WP_015771273.1, 118 aa)
- RplT, Ribosomal protein L20 (COG0292): JDEN_RS05540 (WP_015771389.1, 128 aa)
- RplU, Ribosomal protein L21 (COG0261): JDEN_RS08315 (WP_083775214.1, 106 aa)
- RplV, Ribosomal protein L22 (COG0091): JDEN_RS02970 (WP_015770884.1, 122 aa)
- RplW, Ribosomal protein L23 (COG0089): JDEN_RS02955 (WP_015770881.1, 100 aa)
- RplX, Ribosomal protein L24 (COG0198): JDEN_RS03000 (WP_015770890.1, 116 aa)
- RplY, Ribosomal protein L25 (general stress protein Ctc) (COG1825): JDEN_RS09775 (WP_015772209.1, 193 aa)
- RpmA, Ribosomal protein L27 (COG0211): JDEN_RS08310 (WP_015771927.1, 84 aa)
- RpmB, Ribosomal protein L28 (COG0227): JDEN_RS08430 (WP_015771951.1, 63 aa)
- RpmC, Ribosomal protein L29 (COG0255): JDEN_RS02985 (WP_015770887.1, 79 aa)
- RpmD, Ribosomal protein L30/L7E (COG1841): JDEN_RS03035 (WP_015770897.1, 60 aa)
- RpmE, Ribosomal protein L31 (COG0254): JDEN_RS09010 (WP_015772057.1, 69 aa)
- RpmF, Ribosomal protein L32 (COG0333): JDEN_RS08390 (WP_015771942.1, 64 aa)
- RpmG, Ribosomal protein L33 (COG0267): JDEN_RS13355 (WP_083775094.1, 56 aa)
- RpmH, Ribosomal protein L34 (COG0230): JDEN_RS13565 (WP_015772801.1, 45 aa)
- RpmI, Ribosomal protein L35 (COG0291): JDEN_RS05535 (WP_015771388.1, 64 aa)
- RpmJ, Ribosomal protein L36 (COG0257): JDEN_RS00360 (WP_012805852.1, 40 aa), JDEN_RS03060 (WP_015770902.1, 37 aa)
